L-methionine biosynthesis via salvage pathway in Paenibacillus whitsoniae

Class: Amino-acid biosynthesis. Proteins placed by automatic annotation (unreviewed entries).

Sub-pathway: S-methyl-5-thio-alpha-D-ribose 1-phosphate from S-methyl-5'-thioadenosine (hydrolase route)
Step 2 of 2: S-methyl-5-thioribose kinase (EC 2.7.1.100). Genes: mtnK (EJQ19_13145, A0A430JE42)
  5-(methylsulfanyl)-D-ribose + ATP = 5-(methylsulfanyl)-alpha-D-ribose 1-phosphate + ADP + H(+) [RHEA:22312]

Sub-pathway: L-methionine from S-methyl-5-thio-alpha-D-ribose 1-phosphate
Step 1 of 6: S-methyl-5-thioribose-1-phosphate isomerase (EC 5.3.1.23). Genes: mtnA (EJQ19_13150, A0A430JE52)
  5-(methylsulfanyl)-alpha-D-ribose 1-phosphate = 5-(methylsulfanyl)-D-ribulose 1-phosphate [RHEA:19989]
Step 2 of 6: methylthioribulose 1-phosphate dehydratase (EC 4.2.1.109). Genes: mtnB (EJQ19_07010, A0A430JH97)
  5-(methylsulfanyl)-D-ribulose 1-phosphate = 5-methylsulfanyl-2,3-dioxopentyl phosphate + H2O [RHEA:15549]
Step 4 of 6: 2-hydroxy-3-keto-5-methylthiopentenyl-1-phosphate phosphatase (EC 3.1.3.87). Genes: mtnX (EJQ19_07005, A0A3S0IDA6)
  2-hydroxy-5-methylsulfanyl-3-oxopent-1-enyl phosphate + H2O = 1,2-dihydroxy-5-(methylsulfanyl)pent-1-en-3-one + phosphate [RHEA:14481]
Step 5 of 6: acireductone dioxygenase (Ni(2+)-requiring) (EC 1.13.11.53); acireductone dioxygenase (Fe(2+)-requiring) (EC 1.13.11.54). Genes: mtnD (EJQ19_30905, A0A3R9ZZA3)
  1,2-dihydroxy-5-(methylsulfanyl)pent-1-en-3-one + O2 = 3-(methylsulfanyl)propanoate + CO + formate + 2 H(+) [RHEA:14161]
  1,2-dihydroxy-5-(methylsulfanyl)pent-1-en-3-one + O2 = 4-methylsulfanyl-2-oxobutanoate + formate + 2 H(+) [RHEA:24504]

Not placed at a step:
Other members. Genes: EJQ19_27650 (A0A430J5Z4)
